Organism: Heterocephalus glaber
Source: Rat Genome Database Pathway Ontology annotations
Evidence codes: ISO sequence orthology

Genes annotated directly: ISO from SMPDB (57):
- Kcnq1 (potassium voltage-gated channel subfamily Q member 1)
- Fxyd2 (FXYD domain containing ion transport regulator 2)
- Cacna1g (calcium voltage-gated channel subunit alpha1 G)
- Adrb1 (adrenoceptor beta 1)
- Mylk (myosin light chain kinase)
- Tpm1 (tropomyosin 1)
- LOC101721060 (sodium/potassium-transporting ATPase subunit alpha-4)
- Atp1a1 (ATPase Na+/K+ transporting subunit alpha 1)
- Pln (phospholamban)
- Kcnk1 (potassium two pore domain channel subfamily K member 1)
- Itpr1 (inositol 1,4,5-trisphosphate receptor type 1)
- Sntb1 (syntrophin beta 1)
- Tnnt2 (troponin T2, cardiac type)
- Tnnt1 (troponin T1, slow skeletal type)
- Atp1b2 (ATPase Na+/K+ transporting subunit beta 2)
- Kcne1 (potassium voltage-gated channel subfamily E regulatory subunit 1)
- Kcnh2 (potassium voltage-gated channel subfamily H member 2)
- Snta1 (syntrophin alpha 1)
- Slc8a1 (solute carrier family 8 member A1)
- Kcnip2 (potassium voltage-gated channel interacting protein 2)
- Cacnb1 (calcium voltage-gated channel auxiliary subunit beta 1)
- Agtr1 (angiotensin II receptor type 1)
- LOC101710111 (sodium channel protein type 5 subunit alpha)
- Chrm2 (cholinergic receptor muscarinic 2)
- Cacna2d2 (calcium voltage-gated channel auxiliary subunit alpha2delta 2)
- Prkar1a (protein kinase cAMP-dependent type I regulatory subunit alpha)
- Abcc8 (ATP binding cassette subfamily C member 8)
- Tnni1 (troponin I1, slow skeletal type)
- Atp1b3 (ATPase Na+/K+ transporting subunit beta 3)
- Cacna1c (calcium voltage-gated channel subunit alpha1 C)
- Kcna5 (potassium voltage-gated channel subfamily A member 5)
- Kcne2 (potassium voltage-gated channel subfamily E regulatory subunit 2)
- Hcn4 (hyperpolarization activated cyclic nucleotide gated potassium channel 4)
- Tnnt3 (troponin T3, fast skeletal type)
- Sntb2 (syntrophin beta 2)
- Kcnj11 (potassium inwardly rectifying channel subfamily J member 11)
- Kcnj8 (potassium inwardly rectifying channel subfamily J member 8)
- Tnni2 (troponin I2, fast skeletal type)
- Plcb1 (phospholipase C beta 1)
- Abcc9 (ATP binding cassette subfamily C member 9)
- Tnnc1 (troponin C1, slow skeletal and cardiac type)
- Atp2a2 (ATPase sarcoplasmic/endoplasmic reticulum Ca2+ transporting 2)
- Calm1 (calmodulin 1)
- Kcnj4 (potassium inwardly rectifying channel subfamily J member 4)
- Atp1a3 (ATPase Na+/K+ transporting subunit alpha 3)
- Cacna1h (calcium voltage-gated channel subunit alpha1 H)
- Tnni3 (troponin I3, cardiac type)
- Kcnj5 (potassium inwardly rectifying channel subfamily J member 5)
- Atp1b4 (ATPase Na+/K+ transporting family member beta 4)
- Tpm2 (tropomyosin 2)
- Kcnj2 (potassium inwardly rectifying channel subfamily J member 2)
- Atp1b1 (ATPase Na+/K+ transporting subunit beta 1)
- Kcnj3 (potassium inwardly rectifying channel subfamily J member 3)
- Kcnd3 (potassium voltage-gated channel subfamily D member 3)
- Ryr2 (ryanodine receptor 2)
- Dlg1 (discs large MAGUK scaffold protein 1)
- Prkaca (protein kinase cAMP-activated catalytic subunit alpha)

Pathway: disopyramide pharmacodynamics pathway
The pathway of disopyramide-target interaction and of the biochemical or physiological responses to drug. The drug is a sodium channel blocker used in the treatment of arrhythmia. Genetic variations can cause differences in the response of the organism to the drug.
Identifier: PW:0002068
Parent terms: is a disopyramide drug pathway
